L-isoleucine biosynthesis in Deinococcus arboris

Class: Amino-acid biosynthesis. Proteins placed by automatic annotation (unreviewed entries).

Sub-pathway: 2-oxobutanoate from L-threonine
Step 1 of 1: threonine ammonia-lyase (EC 4.3.1.19). Genes: ilvA (GO986_03935, A0A7C9I1R1)
  L-threonine = 2-oxobutanoate + NH4(+) [RHEA:22108]

Sub-pathway: L-isoleucine from 2-oxobutanoate
Step 1 of 4: acetolactate synthase (EC 2.2.1.6). Genes: ilvB (GO986_04510, A0A7C9LPK8)
  2 pyruvate + H(+) = (2S)-2-acetolactate + CO2 [RHEA:25249]
Step 2 of 4: ketol-acid reductoisomerase (NADP(+)) (EC 1.1.1.86); ketol-acid reductoisomerase [NAD(P)(+)] (EC 1.1.1.383). Genes: ilvC (GO986_04500, A0A7C9LSE1)
  (2R)-2,3-dihydroxy-3-methylbutanoate + NADP(+) = (2S)-2-acetolactate + NADPH + H(+) [RHEA:22068]
  (2R,3R)-2,3-dihydroxy-3-methylpentanoate + NADP(+) = (S)-2-ethyl-2-hydroxy-3-oxobutanoate + NADPH + H(+) [RHEA:13493]
Step 3 of 4: dihydroxy-acid dehydratase (EC 4.2.1.9). Genes: ilvD (GO986_10400, A0A7C9M8T7)
  (2R,3R)-2,3-dihydroxy-3-methylpentanoate = (S)-3-methyl-2-oxopentanoate + H2O [RHEA:27694]
  (2R)-2,3-dihydroxy-3-methylbutanoate = 3-methyl-2-oxobutanoate + H2O [RHEA:24809]
Step 4 of 4: branched-chain-amino-acid transaminase (EC 2.6.1.42). Genes: GO986_13595 (A0A7C9HSH6)
  L-isoleucine + 2-oxoglutarate = (S)-3-methyl-2-oxopentanoate + L-glutamate [RHEA:24801]
  L-valine + 2-oxoglutarate = 3-methyl-2-oxobutanoate + L-glutamate [RHEA:24813]
  L-leucine + 2-oxoglutarate = 4-methyl-2-oxopentanoate + L-glutamate [RHEA:18321]
